A KEGG organism pathway
Organism: Perognathus longimembris pacificus (Pacific pocket mouse) (Eukaryotes > Animals > Mammals > Rodents)
Derived from the reference map by orthology, which does not show that the pathway is active here.

## Reaction sequence 1
1. Ammonia => Carbamoyl phosphate. 2 ATP + Ammonia + CO2 + H2O <=> 2 ADP + Orthophosphate + Carbamoyl phosphate (R00149, EC 6.3.4.16). Catalysed by carbamoyl-phosphate synthase (ammonia): Cps1 (125349917).
2. Carbamoyl phosphate + L-Ornithine => L-Citrulline. Carbamoyl phosphate + L-Ornithine <=> Orthophosphate + L-Citrulline (R01398, EC 2.1.3.3). Catalysed by ornithine carbamoyltransferase: Otc (125343791).
3. L-Citrulline + L-Aspartate => N-(L-Arginino)succinate. ATP + L-Citrulline + L-Aspartate <=> AMP + Diphosphate + N-(L-Arginino)succinate (R01954, EC 6.3.4.5). Catalysed by argininosuccinate synthase: Ass1 (125350414).
4. N-(L-Arginino)succinate => L-Arginine + Fumarate. N-(L-Arginino)succinate <=> Fumarate + L-Arginine (R01086, EC 4.3.2.1). Catalysed by argininosuccinate lyase: Asl (125338621).
5. L-Arginine => L-Ornithine + Urea. L-Arginine + H2O <=> L-Ornithine + Urea (R00551, EC 3.5.3.1). Catalysed by arginase: Arg1 (125357289), Arg2 (125362858).

## Reaction sequence 2 (genes listed for only part of it)
1. Ammonia => L-Glutamine. ATP + L-Glutamate + Ammonia <=> ADP + Orthophosphate + L-Glutamine (R00253, EC 6.3.1.2). Catalysed by glutamine synthetase: Glul (125359085).
2. L-Glutamine => Carbamoyl phosphate. 2 ATP + L-Glutamine + HCO3- + H2O <=> 2 ADP + Orthophosphate + L-Glutamate + Carbamoyl phosphate (R00575, EC 6.3.5.5). Catalysed by carbamoyl-phosphate synthase / aspartate carbamoyltransferase / dihydroorotase: Cad (125356640).
3. Carbamoyl phosphate => L-Citrulline. Reaction R01398 (Otc), as in step 2 of reaction sequence 1.
4. L-Citrulline => N-(L-Arginino)succinate. Reaction R01954 (Ass1), as in step 3 of reaction sequence 1.
5. N-(L-Arginino)succinate => L-Arginine. Reaction R01086 (Asl), as in step 4 of reaction sequence 1.
6. L-Arginine => CO2 + Ammonia. Reaction R13308. No gene is listed for this step.

## Further reactions
  L-Glutamate => N-Acetyl-L-glutamate. Acetyl-CoA + L-Glutamate <=> CoA + N-Acetyl-L-glutamate (R00259, EC 2.3.1.1). Catalysed by N-acetylglutamate synthase: Nags (125366376).
  N-Acetylornithine => L-Ornithine. N-Acetylornithine + H2O <=> Acetate + L-Ornithine (R00669, EC 3.5.1.14). Catalysed by aminoacylase: Acy1 (125342698).
  L-Glutamate <=> Ammonia. L-Glutamate + NAD+ + H2O <=> 2-Oxoglutarate + Ammonia + NADH + H+ (R00243, EC 1.4.1.3). Catalysed by glutamate dehydrogenase (NAD(P)+): Glud1 (125346543), 125348749.
  L-Glutamate <=> Ammonia. L-Glutamate + NADP+ + H2O <=> 2-Oxoglutarate + Ammonia + NADPH + H+ (R00248, EC 1.4.1.3). Catalysed by glutamate dehydrogenase (NAD(P)+): Glud1, 125348749.
  L-Arginine <=> L-Citrulline. 2 L-Arginine + 4 Oxygen + 3 NADPH + 3 H+ <=> 2 Nitric oxide + 2 L-Citrulline + 3 NADP+ + 4 H2O (R00557, EC 1.14.13.39). Catalysed by nitric-oxide synthase, brain: Nos1 (125349073); nitric-oxide synthase, inducible: Nos2 (125365394); nitric-oxide synthase, endothelial: Nos3 (125347314).
  L-Glutamine => Ammonia. L-Glutamine + H2O <=> L-Glutamate + Ammonia (R00256, EC 3.5.1.2, 6.3.5.5). Catalysed by glutaminase: Gls (125350459), Gls2 (125362698); carbamoyl-phosphate synthase / aspartate carbamoyltransferase / dihydroorotase: Cad.
  2-Oxoglutarate => L-Glutamate. L-Alanine + 2-Oxoglutarate <=> Pyruvate + L-Glutamate (R00258, EC 2.6.1.2). Catalysed by alanine transaminase: Gpt2 (125358503).
  2-Oxoglutarate => L-Glutamate. L-Aspartate + 2-Oxoglutarate <=> Oxaloacetate + L-Glutamate (R00355, EC 2.6.1.1). Catalysed by aspartate aminotransferase, cytoplasmic: Got1l1 (125339392), Got1 (125346179); aspartate aminotransferase, mitochondrial: Got2 (125358379).

The pathway described above: Arginine biosynthesis - Perognathus longimembris pacificus (Pacific pocket mouse)
KEGG pathway plop00220
Class: Metabolism > Amino acid metabolism

## Modules complete in this genome
  Urea cycle (M00029)
  Arginine biosynthesis, ornithine => arginine (M00844)
